Citric Acid Cycle in Marivita hallyeonensis DSM 29431
Subsystem of EMBL GEMs Marivita hallyeonensis DSM 29431, a genome-scale metabolic model of Marivita hallyeonensis DSM 29431. It holds 11 reactions and 15 genes.
The model file names no subsystems; reactions are grouped by the subsystem or pathway that their identifiers have in BiGG, VMH, KEGG or MetaCyc, so a group may be only a fragment of its pathway.

- CoA + S Succinyldihydrolipoamide => Succinyl-CoA + Dihydrolipoamide in the cytosol. Oxoglutarate dehydrogenase (dihydrolipoamide S-succinyltransferase) (EC 2.3.1.61), encoded by WP_072779415.1.
- ATP + CoA + Succinate <=> ADP + Phosphate + Succinyl-CoA in the cytosol. Succinyl-CoA synthetase (ADP-forming) (EC 6.2.1.5), encoded by WP_072779418.1 and WP_072779419.1.
- Fumarate + H2O <=> L-Malate in the cytosol. Fumarase (EC 4.2.1.2), encoded by WP_072777379.1 or WP_072778929.1.
- L-Malate + NAD+ <=> H+ + NADH + Oxaloacetate in the cytosol. Malate dehydrogenase (EC 1.1.1.37), encoded by WP_072777301.1 or WP_072779422.1.
- Acetyl-CoA + H2O + Oxaloacetate => Citrate + CoA + H+ in the cytosol. Citrate synthase (EC 2.3.3.3), encoded by WP_072777823.1 or WP_072778825.1 or WP_072779273.1.
- Citrate <=> Isocitrate in the cytosol. Aconitase (EC 4.2.1.3), encoded by WP_072776935.1.
- Cis-Aconitate + H2O <=> Isocitrate in the cytosol. Aconitase (half-reaction B, Isocitrate hydro-lyase) (EC 4.2.1.3), encoded by WP_072776935.1.
- Isocitrate + NADP+ <=> 2-Oxoglutarate + CO2 + NADPH in the cytosol. Isocitrate dehydrogenase (NADP) (EC 1.1.1.42), encoded by WP_072776860.1 or WP_072777874.1.
- Citrate <=> Cis-Aconitate + H2O in the cytosol. Aconitase (half-reaction A, Citrate hydro-lyase) (EC 4.2.1.3), encoded by WP_072776935.1.
- Citrate => Acetate + Oxaloacetate in the cytosol. Citrate lyase (EC 4.1.3.6), encoded by WP_072777377.1.
- FADH2 + Fumarate => FAD + Succinate in the cytosol. Succinate dehydrogenase (EC 1.3.5.1), encoded by WP_084066182.1.

Genes: WP_072776935.1, WP_072779415.1, WP_072777377.1, WP_072777823.1, WP_072778825.1, WP_072779273.1, WP_072777379.1, WP_072778929.1, WP_072776860.1, WP_072777874.1, WP_072777301.1, WP_072779422.1, WP_084066182.1, WP_072779418.1, WP_072779419.1